Organism: Mycoplasmoides pneumoniae M129 ATCC 29342, genome GCF_000027345.1 (Mycoplasmota); 1 of 15 orthologous groups of one pathway present.

- AcpP, Acyl carrier protein (COG0236): MPN_RS02300 (WP_010874762.1, 84 aa)
Not found in this genome: AccA (COG0825), AccB (COG0511), AccC (COG0439), AccD (COG0777), FabD (COG0331), FabH (COG0332), FabG (COG1028), FabA (COG0764), FabI (COG0623), FabB (COG0304), PaaJ (COG0183), FadB (COG1250), CaiD (COG1024), CaiA (COG1960)

Pathway or system: Fatty acids biosynthesis.
